Sphingolipid metabolism - Seriola dumerili (greater amberjack)
KEGG pathway sdu00600
Organism: Seriola dumerili (greater amberjack) (Eukaryotes > Animals > Fishes > other Teleostei)
The steps and any description are KEGG's general ones. This genome's genes are matched to them by orthology.
Class: Metabolism > Lipid metabolism

## Sphingosine biosynthesis (module M00099, complete in this genome)
1. Palmitoyl-CoA => 3-Dehydrosphinganine. Palmitoyl-CoA + L-Serine <=> 3-Dehydrosphinganine + CoA + CO2 (R01281, EC 2.3.1.50). Catalysed by serine palmitoyltransferase: sptlc3 (111220609), sptlc1 (111221174), 111225762, sptlc2b (111235747).
2. 3-Dehydrosphinganine => Sphinganine. Sphinganine + NADP+ <=> 3-Dehydrosphinganine + NADPH + H+ (R02978, EC 1.1.1.102). Catalysed by 3-dehydrosphinganine reductase: kdsr (111239012).
3. Sphinganine => Dihydroceramide. Acyl-CoA + Sphinganine <=> CoA + Dihydroceramide (R06517, EC 2.3.1.291, 2.3.1.297, 2.3.1.298, 2.3.1.299). Catalysed by sphingoid base N-stearoyltransferase: cers1 (111216491); sphingoid base N-palmitoyltransferase: 111217339, cers6 (111218344), cers5 (111233599); very-long-chain ceramide synthase: 111217146, cers2a (111223154), 111228973, cers2b (111230173); very-long-chain ceramide synthase / ultra-long-chain ceramide synthase: cers3a (111220178), cers3b (111228613).
4. Dihydroceramide => N-Acylsphingosine. Dihydroceramide + 2 Ferrocytochrome b5 + Oxygen + 2 H+ <=> N-Acylsphingosine + 2 Ferricytochrome b5 + 2 H2O (R06519, EC 1.14.19.17). Catalysed by sphingolipid 4-desaturase/C4-monooxygenase: degs2 (111225737), degs1 (111239209).
5. N-Acylsphingosine => Sphingosine. N-Acylsphingosine + H2O <=> Fatty acid + Sphingosine (R01494, EC 3.5.1.23). Catalysed by alkaline ceramidase: acer2 (111231380), acer1 (111240462); acid ceramidase: asah1b (111216721); neutral ceramidase: asah2 (111219686).

## Lactosylceramide biosynthesis (module M00066, complete in this genome)
1. N-Acylsphingosine => Glucosylceramide. UDP-glucose + N-Acylsphingosine <=> UDP + Glucosylceramide (R01497, EC 2.4.1.80). Catalysed by ceramide glucosyltransferase: ugcg (111238820).
2. Glucosylceramide => Lactosylceramide. Glucosylceramide + UDP-alpha-D-galactose <=> Lactosylceramide + UDP (R03354, EC 2.4.1.274). Catalysed by beta-1,4-galactosyltransferase 6: b4galt6 (111231790); beta-1,4-galactosyltransferase 5: b4galt5 (111217357).

## Sphingosine degradation (module M00100, complete in this genome)
1. Sphingosine => Sphingosine 1-phosphate. Sphingosine + ATP <=> Sphingosine 1-phosphate + ADP (R01926, EC 2.7.1.91). Catalysed by sphingosine kinase: sphk2 (111229972), 111230210, sphk1 (111236346).
2. Sphingosine 1-phosphate => Ethanolamine phosphate. Sphingosine 1-phosphate <=> Ethanolamine phosphate + Hexadecenal (R06516, EC 4.1.2.27). Catalysed by sphinganine-1-phosphate aldolase: sgpl1 (111220576).

## Sulfoglycolipids biosynthesis, ceramide/1-alkyl-2-acylglycerol => sulfatide/seminolipid (module M00067, complete in this genome)
1. N-Acylsphingosine => Galactosylceramide. UDP-alpha-D-galactose + N-Acylsphingosine <=> UDP + Galactosylceramide (R01500, EC 2.4.1.47). Catalysed by ceramide galactosyltransferase: ugt8 (111231488).
2. Galactosylceramide => Sulfatide. 3'-Phosphoadenylyl sulfate + Galactosylceramide <=> Adenosine 3',5'-bisphosphate + Sulfatide (R04017, EC 2.8.2.11). Catalysed by galactosylceramide sulfotransferase: 111229470, gal3st1a (111229562), gal3st1b (111234182).
3. New starting compound: 1-Alkyl-2-acylglycerol => Galactosyl-1-alkyl-2-acylglycerol. 1-Alkyl-2-acylglycerol + UDP-alpha-D-galactose <=> Galactosyl-1-alkyl-2-acylglycerol + UDP (R10804, EC 2.4.1.47). Catalysed by ceramide galactosyltransferase: ugt8.
4. Galactosyl-1-alkyl-2-acylglycerol => Seminolipid. 3'-Phosphoadenylyl sulfate + Galactosyl-1-alkyl-2-acylglycerol <=> Adenosine 3',5'-bisphosphate + Seminolipid (R10805, EC 2.8.2.11). Catalysed by galactosylceramide sulfotransferase: 111229470, gal3st1a, gal3st1b.

## Further reactions
  Dihydroceramide => Sphinganine. Dihydroceramide + H2O <=> Fatty acid + Sphinganine (R06518, EC 3.5.1.23). Catalysed by dihydroceramidase: acer3 (111222356); acid ceramidase: asah1b; neutral ceramidase: asah2.
  Sphinganine => Sphinganine 1-phosphate. ATP + Sphinganine <=> ADP + Sphinganine 1-phosphate (R02976, EC 2.7.1.91). Catalysed by sphingosine kinase: sphk2, 111230210, sphk1.
  Sphinganine 1-phosphate => Ethanolamine phosphate. Sphinganine 1-phosphate <=> Ethanolamine phosphate + Hexadecanal (R02464, EC 4.1.2.27). Catalysed by sphinganine-1-phosphate aldolase: sgpl1.
  Sphinganine 1-phosphate => Sphinganine. Sphinganine 1-phosphate + H2O <=> Sphinganine + Orthophosphate (R06520, EC 3.1.3.4). Catalysed by phospholipid phosphatase: plpp2 (111226173), plpp3 (111226319), ppap2d (111227306), 111229054, 111229337, 111230845, plpp2b (111232177), plpp1a (111239868); sphingosine-1-phosphate phosphatase 1: 111225386, sgpp1a (111239742); sphingosine-1-phosphate phosphotase 2: sgpp2 (111232860).
  Phytoceramide => Phytosphingosine. Phytoceramide + H2O <=> Fatty acid + Phytosphingosine (R06528, EC 3.5.1.23). Catalysed by acid ceramidase: asah1b; neutral ceramidase: asah2.
  N-Acylsphingosine => Ceramide 1-phosphate. ATP + N-Acylsphingosine <=> ADP + Ceramide 1-phosphate (R01495, EC 2.7.1.138). Catalysed by ceramide kinase: zgc:158263 (111219249), cerk (111225074), 111235976.
  Ceramide 1-phosphate => N-Acylsphingosine. Ceramide 1-phosphate + H2O <=> N-Acylsphingosine + Orthophosphate (R06522, EC 3.1.3.4). Catalysed by phospholipid phosphatase: plpp2, plpp3, ppap2d, 111229054, 111229337, 111230845, plpp2b, plpp1a; sphingosine-1-phosphate phosphatase 1: 111225386, sgpp1a; sphingosine-1-phosphate phosphotase 2: sgpp2.
  Galactosylceramide => N-Acylsphingosine. Galactosylceramide + H2O <=> D-Galactose + N-Acylsphingosine (R03617, EC 3.2.1.46). Catalysed by galactosylceramidase: galcb (111225520).
  Sphingomyelin => N-Acylsphingosine. Sphingomyelin + H2O <=> N-Acylsphingosine + Choline phosphate (R02541, EC 3.1.4.12). Catalysed by sphingomyelin phosphodiesterase: smpd1 (111234335); sphingomyelin phosphodiesterase 2: smpd2b (111219526); sphingomyelin phosphodiesterase 3: smpd3 (111234829), smpd5 (111236808); sphingomyelin phosphodiesterase 4: smpd4 (111219505); ectonucleotide pyrophosphatase/phosphodiesterase family member 7: 111217676, zgc:153896 (111233675), 111237058.
  N-Acylsphingosine <=> Sphingomyelin. N-Acylsphingosine + Phosphatidylcholine <=> Sphingomyelin + 1,2-Diacyl-sn-glycerol (R08969, EC 2.7.8.27). Catalysed by sphingomyelin synthase / ceramide phosphoethanolamine synthase / phosphatidylethanolamine phospholipase C: 111233129, sgms1a (111235272), sgms2a (111236643).
  N-Acylsphingosine => Ceramide phosphoethanolamine. Phosphatidylethanolamine + N-Acylsphingosine <=> Ceramide phosphoethanolamine + 1,2-Diacyl-sn-glycerol (R13541, EC 2.7.8.48). Catalysed by sphingomyelin synthase / ceramide phosphoethanolamine synthase / phosphatidylethanolamine phospholipase C: 111233129, sgms1a, sgms2a; ceramide phosphoethanolamine synthase / phosphatidylethanolamine phospholipase C: samd8 (111220025), 111235211.
  Digalactosylceramide => Galactosylceramide. Digalactosylceramide + H2O <=> Galactosylceramide + D-Galactose (R04019, EC 3.2.1.22). Catalysed by alpha-galactosidase: gla (111232679).
  Sulfatide => Galactosylceramide. Sulfatide + H2O <=> Galactosylceramide + Sulfate (R04856, EC 3.1.6.8). Catalysed by arylsulfatase A: arsa (111228594).
  Digalactosylceramide => Digalactosylceramide sulfate. 3'-Phosphoadenylyl sulfate + Digalactosylceramide <=> Adenosine 3',5'-bisphosphate + Digalactosylceramide sulfate (R05105, EC 2.8.2.11). Catalysed by galactosylceramide sulfotransferase: 111229470, gal3st1a, gal3st1b.
  Sphingosine => N-Acylsphingosine. Acyl-CoA + Sphingosine <=> CoA + N-Acylsphingosine (R01496, EC 2.3.1.291, 2.3.1.297, 2.3.1.298, 2.3.1.299). Catalysed by sphingoid base N-stearoyltransferase: cers1; sphingoid base N-palmitoyltransferase: 111217339, cers6, cers5; very-long-chain ceramide synthase: 111217146, cers2a, 111228973, cers2b; very-long-chain ceramide synthase / ultra-long-chain ceramide synthase: cers3a, cers3b.
  Sphingosine => Psychosine. UDP-alpha-D-galactose + Sphingosine <=> UDP + Psychosine (R01928, EC 2.4.1.47). Catalysed by ceramide galactosyltransferase: ugt8.
  Psychosine => Sphingosine. Psychosine + H2O <=> D-Galactose + Sphingosine (R13179, EC 3.2.1.46). Catalysed by galactosylceramidase: galcb.
  Glucosylceramide => N-Acylsphingosine. Glucosylceramide + H2O <=> D-Glucose + N-Acylsphingosine (R01498, EC 3.2.1.45). Catalysed by glucosylceramidase: gba1 (111229964); non-lysosomal glucosylceramidase: gba2 (111235672).
  Lactosylceramide => Glucosylceramide. Lactosylceramide + H2O <=> Glucosylceramide + D-Galactose (R03355, EC 3.2.1.23). Catalysed by beta-galactosidase: glb1 (111236624).
  Lactosylceramide => Lactosylceramide sulfate. 3'-Phosphoadenylyl sulfate + Lactosylceramide <=> Adenosine 3',5'-bisphosphate + Lactosylceramide sulfate (R12960, EC 2.8.2.11). Catalysed by galactosylceramide sulfotransferase: 111229470, gal3st1a, gal3st1b.
  Lactosylceramide sulfate => Lactosylceramide. Lactosylceramide sulfate + H2O <=> Lactosylceramide + Sulfate (R12961, EC 3.1.6.8). Catalysed by arylsulfatase A: arsa.
  Lactosylceramide sulfate => Gangliotriaosylceramide-II3 sulfate. UDP-N-acetyl-D-galactosamine + Lactosylceramide sulfate <=> UDP + Gangliotriaosylceramide-II3 sulfate (R12962, EC 2.4.1.92). Catalysed by (N-Acetylneuraminyl)-galactosylglucosylceramide N-acetylgalactosaminyltransferase: b4galnt1a (111219289), b4galnt1b (111221963).
  Gangliotriaosylceramide-II3 sulfate => Lactosylceramide sulfate. Gangliotriaosylceramide-II3 sulfate + H2O <=> Lactosylceramide sulfate + N-Acetyl-D-galactosamine (R12963, EC 3.2.1.52). Catalysed by hexosaminidase: hexa (111228623), hexb (111239397).
  Sphingosine 1-phosphate => Sphingosine. Sphingosine 1-phosphate + H2O <=> Sphingosine + Orthophosphate (R06521, EC 3.1.3.4). Catalysed by phospholipid phosphatase: plpp2, plpp3, ppap2d, 111229054, 111229337, 111230845, plpp2b, plpp1a; sphingosine-1-phosphate phosphatase 1: 111225386, sgpp1a; sphingosine-1-phosphate phosphotase 2: sgpp2.
  GM4 => Galactosylceramide. Galactosylceramide + N-Acetylneuraminate <=> GM4 + H2O (R04018, EC 3.2.1.18). Catalysed by sialidase-1: neu1 (111223528); sialidase-2/3/4: 111234404, 111237692, 111237693, neu4 (111238143).
  Globoside => alpha-D-Galactosyl-(1->4)-beta-D-galactosyl-(1->4)-beta-D-glucosyl-(1<->1)-ceramide. alpha-D-Galactosyl-(1->4)-beta-D-galactosyl-(1->4)-beta-D-glucosyl-(1<->1)-ceramide + N-Acetyl-D-galactosamine <=> Globoside + H2O (R04184, EC 3.2.1.52). Catalysed by hexosaminidase: hexa, hexb.
  alpha-D-Galactosyl-(1->4)-beta-D-galactosyl-(1->4)-beta-D-glucosyl-(1<->1)-ceramide => Lactosylceramide. alpha-D-Galactosyl-(1->4)-beta-D-galactosyl-(1->4)-beta-D-glucosyl-(1<->1)-ceramide + H2O <=> D-Galactose + Lactosylceramide (R03618, EC 3.2.1.22). Catalysed by alpha-galactosidase: gla.
  D-Galactosyl-N-acetyl-D-galactosaminyl-(N-acetylneuraminyl)-D-galactosyl-D-glucosylceramide => N-Acetyl-D-galactosaminyl-(N-acetylneuraminyl)-D-galactosyl-D-glucosylceramide. D-Galactosyl-N-acetyl-D-galactosaminyl-(N-acetylneuraminyl)-D-galactosyl-D-glucosylceramide + H2O <=> N-Acetyl-D-galactosaminyl-(N-acetylneuraminyl)-D-galactosyl-D-glucosylceramide + D-Galactose (R04633, EC 3.2.1.23). Catalysed by beta-galactosidase: glb1.
  N-Acetyl-D-galactosaminyl-(N-acetylneuraminyl)-D-galactosyl-D-glucosylceramide => GM3. N-Acetyl-D-galactosaminyl-(N-acetylneuraminyl)-D-galactosyl-D-glucosylceramide + H2O <=> GM3 + N-Acetyl-D-galactosamine (R04586, EC 3.2.1.52). Catalysed by hexosaminidase: hexa, hexb.
  GM3 => Lactosylceramide. Lactosylceramide + N-Acetylneuraminate <=> GM3 + H2O (R03491, EC 3.2.1.18). Catalysed by sialidase-1: neu1; sialidase-2/3/4: 111234404, 111237692, 111237693, neu4.
  GA1 => GA2. GA1 + H2O <=> GA2 + D-Galactose (R05112, EC 3.2.1.23). Catalysed by beta-galactosidase: glb1.
  GA2 => Lactosylceramide. GA2 + H2O <=> Lactosylceramide + N-Acetyl-D-galactosamine (R03492, EC 3.2.1.52). Catalysed by hexosaminidase: hexa, hexb.
  D-Glucosylsphingosine => Sphingosine. D-Glucosylsphingosine + H2O <=> D-Glucose + Sphingosine (R13178, EC 3.2.1.45). Catalysed by glucosylceramidase: gba1; non-lysosomal glucosylceramidase: gba2.

## Other genes on the map
  sftpbb (111230812): prosaposin-like [K12382]
  gm2a (111235920): ganglioside GM2 activator [K12383]

## Modules complete in this genome
  Lactosylceramide biosynthesis (M00066)
  Sphingosine biosynthesis (M00099)
  Sphingosine degradation (M00100)
  Sulfoglycolipids biosynthesis, ceramide/1-alkyl-2-acylglycerol => sulfatide/seminolipid (M00067)
  Ceramide biosynthesis (M00094)
